# Transcriptional misregulation in cancer - Monodelphis domestica (gray short-tailed opossum)
KEGG pathway mdo05202
Organism: Monodelphis domestica (gray short-tailed opossum) (Eukaryotes > Animals > Mammals > Didelphimorphia)
Genes are placed on KEGG's reference pathway by orthology. The organism may not use every step.
Class: Human Diseases > Cancer: overview

Interactions and regulation (reference wiring, genes placed by orthology):
- CEBPA induces expression of PER2.
- LYL1 binds TCF3.
- SPI1 induces expression of CD14, ITGAM/100016833 [ITGAM] and FCRL6.
- RXRA/RXRB/RXRG binds PPARG.
- SIN3A binds NCOR1.
- NFKBIZ binds NFKB1/RELA.

Genes:
- HPGD (100018659): hydroxyprostaglandin dehydrogenase 15-(NAD) [K00069; EC 1.1.1.141]
- FUT8 (100022835): fucosyltransferase 8 [K00717; EC 2.4.1.68]
- ELANE (100030465): neutrophil elastase [K01327; EC 3.4.21.37]
- PLAT (100033029): plasminogen activator, tissue type [K01343; EC 3.4.21.68]
- PLAU (100617123): plasminogen activator, urokinase [K01348; EC 3.4.21.73]
- GZMB (100015759): granzyme B(G,H) [K01353; EC 3.4.21.79]
- MMP3 (100011059): stromelysin-1 [K01394; EC 3.4.24.17]
- MMP9 (100022144): matrix metallopeptidase 9 [K01403; EC 3.4.24.35]
- WNT16 (100012964): Wnt family member 16 [K01558]
- BAX (100030412): BCL2 associated X, apoptosis regulator [K02159]
- BCL2A1 (100013805): BCL2 related protein A1 [K02162]
- CDK9 (100010850): cyclin dependent kinase 9 [K02211; EC 2.7.11.22, 2.7.11.23]
- NFKB1 (100014446): nuclear factor kappa [K02580]
- NGFR (100021774): nerve growth factor receptor [K02583]
- 100024870: tumor necrosis factor receptor superfamily member 16-like [K02583]
- PER2 (100022127): period circadian clock 2 [K02633]
- CD40 (100022240): CD40 molecule [K03160]
- TRAF1 (100015491): TNF receptor associated factor 1 [K03172]
- NTRK1 (100618744): neurotrophic receptor tyrosine kinase 1 [K03176; EC 2.7.10.1]
- ETV6 (100018557): ETS variant 6 [K03211]
- ETV7 (100028964): ETS variant 7 [K03211]
- POLK (100014509): DNA polymerase kappa [K03511; EC 2.7.7.7]
- PDGFA (100020951): platelet derived growth factor subunit [K04359]
- ELK4 (100014281): ELK4, ETS transcription factor [K04376]
- MYC (100032344): v-myc avian myelocytomatosis viral oncogene homolog [K04377]
- IL1R2 (100017640): interleukin 1 receptor type 2 [K04387]
- TGFBR2 (100031897): transforming growth factor beta receptor 2 [K04388; EC 2.7.11.30]
- CD14 (100026364): CD14 molecule [K04391]
- GADD45G (100010225): growth arrest and DNA damage inducible gamma [K04402]
- GADD45B (100014651): growth arrest and DNA damage inducible beta [K04402]
- GADD45A (100016952): growth arrest and DNA damage inducible alpha [K04402]
- TP53 (497248): tumor protein p53 [K04451]
- MAX (100022806): MYC associated factor X [K04453]
- MEF2C (100013140): myocyte enhancer factor 2C [K04454]
- BCL2L1 (100010654): BCL2 like 1 [K04570]
- NCOR1 (100014037): nuclear receptor corepressor 1 [K04650]
- SMAD1 (100018882): SMAD family member 1 [K04676]
- ATM (100026797): ATM serine/threonine kinase [K04728; EC 2.7.11.1]
- RELA (100030053): RELA proto-oncogene, NF-kB subunit [K04735]
- IL2RB (100025393): interleukin 2 receptor subunit beta [K05069]
- IGF1R (100020095): insulin like growth factor 1 receptor [K05087; EC 2.7.10.1]
- CSF1R (100028926): colony stimulating factor 1 receptor [K05090; EC 2.7.10.1]
- FLT3 (100025262): fms related tyrosine kinase 3 [K05092; EC 2.7.10.1]
- 100017469: vascular endothelial growth factor receptor kdr-like [K05096; EC 2.7.10.1]
- FLT1 (100025304): fms related tyrosine kinase 1 [K05096; EC 2.7.10.1]
- MET (100013788): MET proto-oncogene, receptor tyrosine kinase [K05099; EC 2.7.10.1]
- GRIA3 (100030019): glutamate ionotropic receptor AMPA type subunit 3 [K05199]
- DEFA6 (100619794): defensin alpha 6 [K05230]
- IL6 (103104339): interleukin 6 [K05405]
- CD86 (100018203): CD86 molecule [K05413]
- CSF2 (103094208): colony stimulating factor 2 [K05427]
- IGF1 (100021295): insulin like growth factor 1 [K05459]
- PTK2 (100027188): protein tyrosine kinase 2 [K05725; EC 2.7.10.2]
- PTCRA (100010463): pre T-cell antigen receptor alpha [K06056]
- HDAC2 (100022756): histone deacetylase 2 [K06067; EC 3.5.1.98]
- HDAC1 (100032301): histone deacetylase 1 [K06067; EC 3.5.1.98]
- 100016833: integrin alpha-M-like [K06461]
- ITGAM (100016871): integrin alpha-M [K06461]
- FCRL6 (103093099): Fc receptor like 6 [K06498]
- PROM1 (100015509): prominin 1 [K06532]
- TSPAN7 (100017689): tetraspanin 7 [K06571]
- 107650030: tetraspanin-7-like [K06571]
- CDKN2C (100020812): cyclin dependent kinase inhibitor 2C [K06622]
- CDKN1B (100014923): cyclin dependent kinase inhibitor 1B [K06624]
- CDKN1A (100029103): cyclin dependent kinase inhibitor 1A [K06625]
- CCNA2 (100017104): cyclin A2 [K06627]
- CCNA1 (100027136): cyclin A1 [K06627]
- MDM2 (100021398): MDM2 proto-oncogene [K06643; EC 2.3.2.27]
- 103092862: E3 ubiquitin-protein ligase Mdm2-like [K06643; EC 2.3.2.27]
- 100015122: uncharacterized LOC100015122 [K06856]
- 100015252: tyrosine-protein phosphatase non-receptor type substrate 1 [K06856]
- 100015424: uncharacterized LOC100015424 [K06856]
- 100015499: uncharacterized LOC100015499 [K06856]
- 100015641: Ig heavy chain Mem5-like [K06856]
- 103098203: uncharacterized LOC103098203 [K06856]
- FOXO1 (100021587): forkhead box O1 [K07201]
- HHEX (100018287): hematopoietically expressed homeobox [K08024]
- RUNX1 (100025525): runt related transcription factor 1 [K08367]
- RXRA (100019466): retinoid X receptor alpha [K08524]
- RXRB (100027006): retinoid X receptor beta [K08525]
- RXRG (100016615): retinoid X receptor gamma [K08526]
- RARA (100015353): retinoic acid receptor alpha [K08527]
- PPARG (100025091): peroxisome proliferator activated receptor gamma [K08530]
- NR4A3 (100011130): nuclear receptor subfamily 4 group A member 3 [K08559]
- CDK14 (100021354): cyclin dependent kinase 14 [K08821; EC 2.7.11.22]
- BMP2K (100018895): BMP2 inducible kinase [K08854; EC 2.7.11.1]
- MAF (100011421): MAF bZIP transcription factor [K09035]
- ATF1 (100025281): activating transcription factor 1 [K09053]
- CEBPA (100012502): CCAAT/enhancer binding protein alpha [K09055]
- TCF3 (100017411): transcription factor 3 [K09063]
- TFE3 (100019256): transcription factor binding to IGHM enhancer 3 [K09105]
- KMT2A (100031440): lysine methyltransferase 2A [K09186; EC 2.1.1.354]
- WT1 (100031140): Wilms tumor 1 [K09234]
- REL (100033322): REL proto-oncogene, NF-kB subunit [K09254]
- RUNX2 (100619969): runt related transcription factor 2 [K09278]
- PAX8 (100026381): paired box 8 [K09293]
- ZEB1 (100023652): zinc finger E-box binding homeobox 1 [K09299]
- TLX1 (100023575): T-cell leukemia homeobox 1 [K09340]
- PBX1 (100016502): PBX homeobox 1 [K09355]
- PAX3 (100015913): paired box 3 [K09381]
- 100025188: paired box protein Pax-7-like [K09381]
- PAX7 (100030378): paired box 7 [K09381]
- PAX5 (100013303): paired box 5 [K09383]
- 100012795: ETS translocation variant 1-like [K09431]
- ERG (100019086): ERG, ETS transcription factor [K09435]
- FLI1 (100020764): Fli-1 proto-oncogene, ETS transcription factor [K09436]
- FEV (100010747): FEV, ETS transcription factor [K09437]
- SPI1 (100016353): Spi-1 proto-oncogene [K09438]
- MITF (100020078): melanogenesis associated transcription factor [K09455]
- TMPRSS2 (100016391): transmembrane protease, serine 2 [K09633; EC 3.4.21.122]
- IL8 (100023722): interleukin-8 [K10030]
- CEBPB (100023065): CCAAT/enhancer binding protein beta [K10048]
- CEBPE (100030485): CCAAT/enhancer binding protein epsilon [K10051]
- RUNX1T1 (100022190): RUNX1 translocation partner 1 [K10053]
- PML (100029464): promyelocytic leukemia [K10054; EC 2.3.2.-]
- ZBTB16 (100032135): zinc finger and BTB domain containing 16 [K10055]
- JUP (100012969): junction plakoglobin [K10056]
- IGFBP3 (100618843): insulin like growth factor binding protein 3 [K10138]
- DDB2 (100016157): damage specific DNA binding protein 2 [K10140]
- 100021792: DNA damage-binding protein 2-like [K10140]
- CCND2 (100016259): cyclin D2 [K10151]
- ZBTB17 (100619919): zinc finger and BTB domain containing 17 [K10500]
- TRB (100010040): T-cell receptor beta-2 chain [K10785]
- 100617727: T-cell receptor beta-2 chain [K10785]
- MPO (100012330): myeloperoxidase [K10789; EC 1.11.2.2]
- 100022606: myeloperoxidase-like [K10789; EC 1.11.2.2]
- 100011344: uncharacterized LOC100011344 [K11253]
- 100011902: uncharacterized LOC100011902 [K11253]
- 100012131: histone H3 [K11253]
- 100013629: histone H3 [K11253]
- 100014048: histone H3.3-like [K11253]
- 100018674: uncharacterized LOC100018674 [K11253]
- 100018908: histone H3-like [K11253]
- H3-3A (100019316): H3 histone, family 3A [K11253]
- H3-3B (100022653): H3 histone, family 3B [K11253]
- 100618006: histone H3-like centromeric protein CSE4 [K11253]
- SUPT3H (100013771): SPT3 homolog, SAGA and STAGA complex component [K11313]
- NSD2 (100022914): nuclear receptor binding SET domain protein 2 [K11424; EC 2.1.1.357]
- DOT1L (100619840): DOT1 like histone lysine methyltransferase [K11427; EC 2.1.1.360]
- KDM6A (100016846): lysine demethylase 6A [K11447; EC 1.14.11.68]
- JMJD1C (100016613): jumonji domain containing 1C [K11449; EC 1.14.11.-]
- BMI1 (100019794): polycomb complex protein BMI-1 [K11459]
- SIN3A (100030419): SIN3 transcription regulator family member [K11644]
- DDX5 (100029630): DEAD-box helicase 5 [K12823; EC 5.6.2.7]
- FUS (100013799): FUS RNA binding protein [K13098]
- PRCC (100018673): papillary renal cell carcinoma (translocation-associated) [K13105]
- EWSR1 (100018014): EWS RNA binding protein 1 [K13209]
- BAK1 (100027503): BCL2 antagonist/killer 1 [K14021]
- NFKBIZ (100012533): NFKB inhibitor zeta [K14242]
- TAF15 (100021097): TATA-box binding protein associated factor 15 [K14651]
- AFF1 (100017144): AF4/FMR2 family member 1 [K15184]
- MLLT3 (100015107): MLLT3, super elongation complex subunit [K15187]
- MLLT1 (100019539): MLLT1, super elongation complex subunit [K15187]
- CCNT2 (100011986): cyclin T2 [K15188]
- CCNT1 (100024382): cyclin T1 [K15188]
- SLC45A3 (100019043): solute carrier family 45, member 3 [K15379]
- ARNT2 (100013571): aryl hydrocarbon receptor nuclear translocator 2 [K15589]
- ETV4 (100010116): ETS variant 4 [K15592]
- ETV5 (100016701): ETS variant 5 [K15593]
- LYL1 (100027334): LYL1, basic helix-loop-helix family member [K15604]
- KLF3 (100022391): Kruppel like factor 3 [K15605]
- TLX3 (100026415): T-cell leukemia homeobox 3 [K15607]
- PBX3 (100019889): PBX homeobox 3 [K15610]
- LMO2 (100031416): rhombotin-2 [K15612]
- MEIS1 (100031797): Meis homeobox 1 [K15613]
- SIX1 (100027093): SIX homeobox 1 [K15614]
- SIX4 (100027111): SIX homeobox 4 [K15615]
- EYA1 (100028441): EYA transcriptional coactivator and phosphatase 1 [K15616; EC 3.1.3.48]
- LDB1 (100023228): LIM domain-binding protein 1 [K15617]
- SPINT1 (100032047): serine peptidase inhibitor, Kunitz type 1 [K15619]
- BAIAP3 (100010340): BAI1-associated protein 3 [K15621]
- MLF1 (100017753): myeloid leukemia factor 1 [K15622]
- SS18 (100010183): SS18, nBAF chromatin remodeling complex subunit [K15623]
- SS18L1 (100020798): SS18L1, nBAF chromatin remodeling complex subunit [K15623]
- NUPR1 (100014479): nuclear protein 1, transcriptional regulator [K15626]
- ASPSCR1 (100029900): tether containing UBX domain for GLUT4 [K15627]
- 100010741: baculoviral IAP repeat-containing protein 2-like [K16060]
- BIRC2 (100010782): baculoviral IAP repeat-containing protein 2 [K16060]
- HOXA10 (100011592): homeobox A10 [K17443]
- ID2 (100028188): inhibitor of DNA binding 2, HLH protein [K17693]
- DUSP6 (100014655): dual specificity phosphatase 6 [K21946; EC 3.1.3.16, 3.1.3.48]
- HOXA9 (107650209): homeobox A9 [K21950]
- HOXA11 (100009928): homeobox A11 [K21951]
- BCL11B (100023200): B-cell CLL/lymphoma 11B [K22046]
